One subsystem of AGORA2 Klebsiella pneumoniae CHS222, a genome-scale metabolic model of Klebsiella pneumoniae CHS222, version 2.01: 18 reactions and 19 genes.
Reactions are grouped by the subsystem they have in other AGORA2 strains.

1. arabinose-5-phosphate isomerase, EC 5.3.1.13
   D-ribulose 5-phosphate(2-) <=> D-Arabinose 5-phosphate  (cytoplasm)
   Genes: Klebsiella_pneumoniae_CHS222__.RAST.CDS.2173

2. D-arabitol dehydrogenase, EC 1.1.1.11
   D-Arabitol + Nicotinamide adenine dinucleotide <=> proton + Nicotinamide adenine dinucleotide - reduced + D-xylulose  (cytoplasm)
   Genes: Klebsiella_pneumoniae_CHS222__.RAST.CDS.960

3. xylose isomerase, EC 5.3.1.5
   aldehydo-D-xylose <=> D-xylulose  (cytoplasm)
   Genes: Klebsiella_pneumoniae_CHS222__.RAST.CDS.3301 or Klebsiella_pneumoniae_CHS222__.RAST.CDS.2514

4. L-arabinitol:NADP oxidoreductase, EC 1.1.1.21
   L-arabinitol + Nicotinamide adenine dinucleotide phosphate <=> L-arabinose + proton + Nicotinamide adenine dinucleotide phosphate - reduced  (cytoplasm)

5. L-arabinose isomerase, EC 5.3.1.4
   L-arabinose <=> L-Ribulose  (cytoplasm)
   Genes: Klebsiella_pneumoniae_CHS222__.RAST.CDS.3505

6. altronate hydrolase, EC 4.2.1.7
   D-Altronate => 2-Dehydro-3-deoxy-D-gluconate + Water  (cytoplasm)
   Genes: Klebsiella_pneumoniae_CHS222__.RAST.CDS.2082

7. 2-dehydro-3-deoxygluconokinase, EC 2.7.1.178, 2.7.1.45
   2-Dehydro-3-deoxy-D-gluconate + ATP => 2-Dehydro-3-deoxy-D-gluconate 6-phosphate + ADP + proton  (cytoplasm)
   Genes: Klebsiella_pneumoniae_CHS222__.RAST.CDS.2459

8. glucuronate isomerase (D-glucuronate), EC 5.3.1.12
   D-glucuronate <=> D-Fructuronate  (cytoplasm)
   Genes: Klebsiella_pneumoniae_CHS222__.RAST.CDS.2083

9. Mannonate oxidoreductase, EC 1.1.1.57
   D-Mannonate + Nicotinamide adenine dinucleotide <=> D-Fructuronate + proton + Nicotinamide adenine dinucleotide - reduced  (cytoplasm)
   Genes: Klebsiella_pneumoniae_CHS222__.RAST.CDS.5246

10. glucuronate isomerase (D-galacturonate), EC 5.3.1.12
   D-Galacturonate <=> D-Tagaturonate  (cytoplasm)
   Genes: Klebsiella_pneumoniae_CHS222__.RAST.CDS.2083

11. tagaturonate reductase, EC 1.1.1.58
   D-Altronate + Nicotinamide adenine dinucleotide <=> proton + Nicotinamide adenine dinucleotide - reduced + D-Tagaturonate  (cytoplasm)
   Genes: Klebsiella_pneumoniae_CHS222__.RAST.CDS.5317 or Klebsiella_pneumoniae_CHS222__.RAST.CDS.3387

12. 3-keto-L-gulonate 6-phosphate decarboxylase, EC 4.1.1.85
   3-keto-L-gulonate-6-phosphate + proton => Carbon dioxide + L-Xylulose 5-phosphate  (cytoplasm)
   Genes: Klebsiella_pneumoniae_CHS222__.RAST.CDS.3173

13. L-ribulose-5-phosphate 3-epimerase
   L-Ribulose 5-phosphate <=> L-Xylulose 5-phosphate  (cytoplasm)
   Genes: Klebsiella_pneumoniae_CHS222__.RAST.CDS.3174

14. Lacaldehyde reductase (R-propane-1,2-diol forming), NADPH, EC 1.1.1.21
   proton + (R)-lactaldehyde + Nicotinamide adenine dinucleotide phosphate - reduced <=> (R)-propane-1,2-diol + Nicotinamide adenine dinucleotide phosphate  (cytoplasm)
   Genes: Klebsiella_pneumoniae_CHS222__.RAST.CDS.1711

15. D-mannonate hydrolyase, EC 4.2.1.8
   D-Mannonate => 2-Dehydro-3-deoxy-D-gluconate + Water  (cytoplasm)
   Genes: Klebsiella_pneumoniae_CHS222__.RAST.CDS.2186 or Klebsiella_pneumoniae_CHS222__.RAST.CDS.1025

16. L-ribulose-phosphate 4-epimerase, EC 5.1.3.4
   L-Ribulose 5-phosphate <=> D-xylulose 5-phosphate(2-)  (cytoplasm)
   Genes: Klebsiella_pneumoniae_CHS222__.RAST.CDS.3504

17. ribitol dehydrogenase, EC 1.1.1.56
   Nicotinamide adenine dinucleotide + D-ribitol <=> proton + Nicotinamide adenine dinucleotide - reduced + D-ribulose  (cytoplasm)
   Genes: Klebsiella_pneumoniae_CHS222__.RAST.CDS.963

18. Rhamnulokinase, EC 2.7.1.5
   ATP + L-xylulose <=> ADP + proton + L-Xylulose 1-phosphate  (cytoplasm)
   Genes: Klebsiella_pneumoniae_CHS222__.RAST.CDS.2799

Genes: Klebsiella_pneumoniae_CHS222__.RAST.CDS.2173, Klebsiella_pneumoniae_CHS222__.RAST.CDS.960, Klebsiella_pneumoniae_CHS222__.RAST.CDS.2082, Klebsiella_pneumoniae_CHS222__.RAST.CDS.3505, Klebsiella_pneumoniae_CHS222__.RAST.CDS.2459, Klebsiella_pneumoniae_CHS222__.RAST.CDS.2083, Klebsiella_pneumoniae_CHS222__.RAST.CDS.3173, Klebsiella_pneumoniae_CHS222__.RAST.CDS.1711, Klebsiella_pneumoniae_CHS222__.RAST.CDS.5246, Klebsiella_pneumoniae_CHS222__.RAST.CDS.2186, Klebsiella_pneumoniae_CHS222__.RAST.CDS.1025, Klebsiella_pneumoniae_CHS222__.RAST.CDS.3174, Klebsiella_pneumoniae_CHS222__.RAST.CDS.3504, Klebsiella_pneumoniae_CHS222__.RAST.CDS.963, Klebsiella_pneumoniae_CHS222__.RAST.CDS.2799, Klebsiella_pneumoniae_CHS222__.RAST.CDS.5317, Klebsiella_pneumoniae_CHS222__.RAST.CDS.3387, Klebsiella_pneumoniae_CHS222__.RAST.CDS.3301, Klebsiella_pneumoniae_CHS222__.RAST.CDS.2514

Subsystem: Pentose and glucuronate interconversions